7-cyano-7-deazaguanine biosynthesis in Christiangramia aestuarii

Class: Purine metabolism. Proteins placed by automatic annotation (unreviewed entries).

Member: 6-carboxytetrahydropterin synthase (EC 4.1.2.50). Genes: FLP08_12685 (A0A7K1LRK1), FLP08_02185 (A0A7M3SXP5)
  7,8-dihydroneopterin 3'-triphosphate + H2O = 6-carboxy-5,6,7,8-tetrahydropterin + triphosphate + acetaldehyde + 2 H(+) [RHEA:27966]
Member: 7-carboxy-7-deazaguanine synthase (EC 4.3.99.3). Genes: queE (FLP08_03305, A0A7M3SYA8)
  6-carboxy-5,6,7,8-tetrahydropterin + H(+) = 7-carboxy-7-carbaguanine + NH4(+) [RHEA:27974]
